Organism: Desulforhopalus singaporensis. Proteins placed by automatic annotation (unreviewed entries).

Sub-pathway: (S)-tetrahydrodipicolinate from L-aspartate
Step 2 of 4: aspartate-semialdehyde dehydrogenase (EC 1.2.1.11). Genes: asd (SAMN05660330_03199, A0A1H0TQ28)
  L-aspartate 4-semialdehyde + phosphate + NADP(+) = 4-phospho-L-aspartate + NADPH + H(+) [RHEA:24284]
Step 3 of 4: 4-hydroxy-tetrahydrodipicolinate synthase (EC 4.3.3.7). Genes: dapA (SAMN05660330_03248, A0A1H0TTX2)
  L-aspartate 4-semialdehyde + pyruvate = (2S,4S)-4-hydroxy-2,3,4,5-tetrahydrodipicolinate + H2O + H(+) [RHEA:34171]
Step 4 of 4: 4-hydroxy-tetrahydrodipicolinate reductase (EC 1.17.1.8). Genes: dapB (SAMN05660330_03249, A0A1H0TTY8)
  (S)-2,3,4,5-tetrahydrodipicolinate + NAD(+) + H2O = (2S,4S)-4-hydroxy-2,3,4,5-tetrahydrodipicolinate + NADH + H(+) [RHEA:35323]
  (S)-2,3,4,5-tetrahydrodipicolinate + NADP(+) + H2O = (2S,4S)-4-hydroxy-2,3,4,5-tetrahydrodipicolinate + NADPH + H(+) [RHEA:35331]

Sub-pathway: LL-2,6-diaminopimelate from (S)-tetrahydrodipicolinate (aminotransferase route)
Step 1 of 1: LL-diaminopimelate aminotransferase (EC 2.6.1.83). Genes: SAMN05660330_01996 (A0A1H0QJS6)
  (2S,6S)-2,6-diaminopimelate + 2-oxoglutarate = (S)-2,3,4,5-tetrahydrodipicolinate + L-glutamate + H2O + H(+) [RHEA:23988]

Sub-pathway: DL-2,6-diaminopimelate from LL-2,6-diaminopimelate
Step 1 of 1: diaminopimelate epimerase (EC 5.1.1.7). Genes: dapF (SAMN05660330_03247, A0A1H0TTV9)
  (2S,6S)-2,6-diaminopimelate = meso-2,6-diaminopimelate [RHEA:15393]

Sub-pathway: L-lysine from DL-2,6-diaminopimelate
Step 1 of 1: diaminopimelate decarboxylase (EC 4.1.1.20). Genes: lysA (SAMN05660330_03444, A0A1H0U9L4)
  meso-2,6-diaminopimelate + H(+) = L-lysine + CO2 [RHEA:15101]

Pathway: L-lysine biosynthesis via DAP pathway (amino-acid biosynthesis) in Desulforhopalus singaporensis.
